Regulon: AT5G05090 targets
Species: Arabidopsis thaliana
Database: PlantRegMap

Targets with a motif in open or footprinted chromatin (167):
ABCB14, ABCC1, ACHT5, ALN, APC7, APM1, ARPC4, ASG3, AT1G05720, AT1G12650, AT1G16570, AT1G18160, AT1G18335, AT1G19025, AT1G19310, AT1G20100, AT1G20110, AT1G20430, AT1G26610, AT1G33415, AT1G34315, AT1G34340, AT1G35340, AT1G48120, AT1G48330,
AT1G48900, AT1G49790, AT1G52620, AT1G66475, AT1G72740, AT1G76400, AT1G76405, AT1G80950, AT2G11910, AT2G18400, AT2G18410, AT2G21090, AT2G23940, AT2G24580, AT2G25530, AT2G25690, AT2G27720, AT2G44670, AT2G47010, AT3G03210, AT3G05730, AT3G06920, AT3G17580, AT3G18350, AT3G19030,
AT3G29170, AT3G45673, AT3G49480, AT3G60050, AT3G60060, AT3G60318, AT3G61170, AT3G61898, AT3G62285, AT4G00500, AT4G00520, AT4G08485, AT4G11630, AT4G13780, AT4G15070, AT4G15240, AT4G16195, AT4G17760, AT4G19410, AT4G23330, AT4G23970, AT4G26542, AT4G30010, AT4G31200, AT4G31210,
AT4G32285, AT4G32480, AT4G33100, AT4G33400, AT5G10630, AT5G19025, AT5G21070, AT5G22040, AT5G26960, AT5G35530, AT5G41140, AT5G44582, AT5G48320, AT5G51260, AT5G51730, AT5G53710, AT5G55520, AT5G59945, AT5G61200, AT5G64650, AVP1, BRIZ2, BSK3, CAT6, CB5-D,
CBSX4, CEF, CK1, ckl4, CRK24, CYP71A28, CYP81H1, EEL, EMS1, ERG28, FAD5, FRS6, FUT6, GLP10, HTA13, KCS11, LPLAT1, MCM3, MEMB12, MIR166b, MIR865, MPK15, MTHFR1, MUR1, NF-YC11,
NHX8, NYE1, PBL1, PDF2.5, PER1, PFK4, PHS2, PIFI, PIN1AT, PMDH2, PSBR, PUB49, PYR4, QWRF9, RABA1d, RAN3, RBP47A, REV7, ROC4, RRP4, SAM-2, SAR1, SC35, SCAR4, SD2-5,
SDF2, SGR4, SK13, SNRK2.5, SPPL1, SRR1, SWI3B, TIM23-2, TMM, TRX-M4, UBA1, UBC14, UBQ1, ULP1A, WIP2, XTH31, ZIM
